Organism: Actibacterium mucosum KCTC 23349. Proteins placed by automatic annotation (unreviewed entries).

Other members. Genes: ACMU_00835 (A0A037ZNF3)

Pathway: nitrate reduction (assimilation) (nitrogen metabolism) in Actibacterium mucosum KCTC 23349.
